Pathway: Biotin metabolism - Xanthomonas citri subsp. citri 306
KEGG pathway xac00780
Organism: Xanthomonas citri subsp. citri 306 (Prokaryotes > Bacteria > other Gammaproteobacteria > Xanthomonas)
The steps and any description are KEGG's general ones. This genome's genes are matched to them by orthology.
Class: Metabolism > Metabolism of cofactors and vitamins

Biotin (vitamin H or vitamin B7) is the essential cofactor of biotin-dependent carboxylases, such as pyruvate carboxylase and acetyl-CoA carboxylase. Mammals cannot synthesize biotin, while in bacteria, fungi, and plants it is synthesized from pimelate thioester through different pathways. In E. coli and many organisms, pimelate thioester is derived from malonyl-ACP. The pathway starts with the methylation to malonyl-ACP methyl ester, followed by the fatty acid chain elongation cycle to form pimeloyl-ACP methyl ester, which is then demethylated to form pimeloyl-ACP. Pimeloyl-ACP is converted to biotin through the final four steps in the biotin bicyclic ring assembly, which are conserved among biotin-producing organisms. In B. subtilis, biotin is derived from pimeloyl-ACP formed by oxidative cleavage of long-chain acyl-ACPs. Some bacteria synthesize biotin from pimeloyl-CoA derived from pimelate. Biotin is covalently attached to biotin-dependent carboxylase by biotin protein ligase, also known as holocarboxylase synthase in mammals, to form an active holocarboxylase. After degradation of the biotinylated carboxylase into biocytin, it is further degraded by biotinidase to release free biotin, which is recycled in holocarboxylase synthesis. Biotin is catabolized by beta-oxidation of the valeric acid side chain or oxidation of sulfur in the heterocyclic ring.

[Biotin biosynthesis, pimeloyl-ACP/CoA => biotin (module M00123, complete in this genome)]
(1) Pimeloyl-[acyl-carrier protein] => 8-Amino-7-oxononanoate. Pimeloyl-[acyl-carrier protein] + L-Alanine <=> 8-Amino-7-oxononanoate + Acyl-carrier protein + CO2 (R10124, EC 2.3.1.47). Catalysed by 8-amino-7-oxononanoate synthase: bioF (XAC0387).
(2) New starting compound: Pimeloyl-CoA => 8-Amino-7-oxononanoate. Pimeloyl-CoA + L-Alanine <=> 8-Amino-7-oxononanoate + CoA + CO2 (R03210, EC 2.3.1.47). Catalysed by 8-amino-7-oxononanoate synthase: bioF.
(3) 8-Amino-7-oxononanoate => 7,8-Diaminononanoate. S-Adenosyl-L-methionine + 8-Amino-7-oxononanoate <=> S-Adenosyl-4-methylthio-2-oxobutanoate + 7,8-Diaminononanoate (R03231, EC 2.6.1.62). Catalysed by adenosylmethionine---8-amino-7-oxononanoate aminotransferase: bioA (XAC3068).
(4) 7,8-Diaminononanoate => Dethiobiotin. ATP + 7,8-Diaminononanoate + CO2 <=> ADP + Orthophosphate + Dethiobiotin (R03182, EC 6.3.3.3). Catalysed by dethiobiotin synthetase: bioD (XAC3616).
(5) Dethiobiotin => Biotin. Dethiobiotin + Sulfur donor + 2 S-Adenosyl-L-methionine + 2 e- + 2 H+ <=> Biotin + 2 L-Methionine + 2 5'-Deoxyadenosine (R01078, EC 2.8.1.6). Catalysed by biotin synthase: bioB (XAC0388).

[Pimeloyl-ACP biosynthesis, BioC-BioH pathway, malonyl-ACP => pimeloyl-ACP (module M00572, partly present)]
(1) Malonyl-[acyl-carrier protein] => Malonyl-[acp] methyl ester. S-Adenosyl-L-methionine + Malonyl-[acyl-carrier protein] <=> S-Adenosyl-L-homocysteine + Malonyl-[acp] methyl ester (R09543, EC 2.1.1.197). Catalysed by malonyl-CoA O-methyltransferase: bioC (XAC0383), bioC (XAC1698).
(2) Malonyl-[acp] methyl ester => 3-Ketoglutaryl-[acp] methyl ester. Malonyl-[acp] methyl ester + Malonyl-[acyl-carrier protein] <=> 3-Ketoglutaryl-[acp] methyl ester + CO2 + Acyl-carrier protein (R10115, EC 2.3.1.179, 2.3.1.41). Catalysed by 3-oxoacyl-[acyl-carrier-protein] synthase I: fabB (XAC3625), fabF (XAC4086); 3-oxoacyl-[acyl-carrier-protein] synthase II: fabF (XAC1129).
(3) 3-Ketoglutaryl-[acp] methyl ester => 3-Hydroxyglutaryl-[acp] methyl ester. 3-Ketoglutaryl-[acp] methyl ester + NADPH + H+ <=> 3-Hydroxyglutaryl-[acp] methyl ester + NADP+ (R10116, EC 1.1.1.100). Catalysed by 3-oxoacyl-[acyl-carrier protein] reductase: XAC0083, XAC0384, fabG (XAC1127), fabG (XAC4090).
(4) 3-Hydroxyglutaryl-[acp] methyl ester => Enoylglutaryl-[acp] methyl ester. 3-Hydroxyglutaryl-[acp] methyl ester <=> Enoylglutaryl-[acp] methyl ester + H2O (R10117, EC 4.2.1.59). Catalysed by 3-hydroxyacyl-[acyl-carrier-protein] dehydratase: fabZ (XAC1410).
(5) Enoylglutaryl-[acp] methyl ester => Glutaryl-[acp] methyl ester. Reaction R10118. No gene is listed for this step.
(6) Glutaryl-[acp] methyl ester => 3-Ketopimeloyl-[acp] methyl ester. Glutaryl-[acp] methyl ester + Malonyl-[acyl-carrier protein] <=> 3-Ketopimeloyl-[acp] methyl ester + CO2 + Acyl-carrier protein (R10119, EC 2.3.1.179, 2.3.1.41). Catalysed by 3-oxoacyl-[acyl-carrier-protein] synthase I: fabB, fabF; 3-oxoacyl-[acyl-carrier-protein] synthase II: fabF.
(7) 3-Ketopimeloyl-[acp] methyl ester => 3-Hydroxypimeloyl-[acp] methyl ester. 3-Ketopimeloyl-[acp] methyl ester + NADPH + H+ <=> 3-Hydroxypimeloyl-[acp] methyl ester + NADP+ (R10120, EC 1.1.1.100). Catalysed by 3-oxoacyl-[acyl-carrier protein] reductase: XAC0083, XAC0384, fabG.
(8) 3-Hydroxypimeloyl-[acp] methyl ester => Enoylpimeloyl-[acp] methyl ester. 3-Hydroxypimeloyl-[acp] methyl ester <=> Enoylpimeloyl-[acp] methyl ester + H2O (R10121, EC 4.2.1.59). Catalysed by 3-hydroxyacyl-[acyl-carrier-protein] dehydratase: fabZ.
(9) Enoylpimeloyl-[acp] methyl ester => Pimeloyl-[acyl-carrier protein] methyl ester. Reaction R10122. No gene is listed for this step.
(10) Pimeloyl-[acyl-carrier protein] methyl ester => Pimeloyl-[acyl-carrier protein]. Pimeloyl-[acyl-carrier protein] methyl ester + H2O <=> Pimeloyl-[acyl-carrier protein] + Methanol (R09725, EC 3.1.1.85). Catalysed by pimeloyl-[acyl-carrier protein] methyl ester esterase: bioH (XAC0385).

[Further reactions]
8-Amino-7-(carboxyamino)nonanoate => Dethiobiotin. 8-Amino-7-(carboxyamino)nonanoate + ATP <=> Dethiobiotin + ADP + Orthophosphate (R12934, EC 6.3.3.3). Catalysed by dethiobiotin synthetase: bioD.
Biotin => Biotinyl-5'-AMP. ATP + Biotin <=> Diphosphate + Biotinyl-5'-AMP (R01074, EC 6.3.4.15). Catalysed by BirA family transcriptional regulator, biotin operon repressor / biotin---[acetyl-CoA-carboxylase] ligase: birA (XAC4018).
Biotinyl-5'-AMP => Holo-[carboxylase]. Biotinyl-5'-AMP + Apo-[carboxylase] <=> AMP + Holo-[carboxylase] (R05145, EC 6.3.4.15). Catalysed by BirA family transcriptional regulator, biotin operon repressor / biotin---[acetyl-CoA-carboxylase] ligase: birA.

[Compounds on the reference map, across all species]
L-Lysine; Urea; Biotin; 7,8-Diaminononanoate; Pimeloyl-CoA; 8-Amino-7-oxononanoate; Malonyl-[acyl-carrier protein]; Biotinyl-CoA; Dethiobiotin; Pimelate; Biocytin; Biotinyl-5'-AMP; Holo-[carboxylase]; Malonyl-[acp] methyl ester; Pimeloyl-[acyl-carrier protein]; Pimeloyl-[acyl-carrier protein] methyl ester; 3-Ketoglutaryl-[acp] methyl ester; 3-Hydroxyglutaryl-[acp] methyl ester; Enoylglutaryl-[acp] methyl ester; Glutaryl-[acp] methyl ester; 3-Ketopimeloyl-[acp] methyl ester; 3-Hydroxypimeloyl-[acp] methyl ester; Enoylpimeloyl-[acp] methyl ester; Bisnorbiotin; Tetranorbiotin; Biotin sulfoxide; Biotin sulfone; Long-chain acyl-[acyl-carrier protein]; 8-Amino-7-(carboxyamino)nonanoate

[Modules complete in this genome]
Biotin biosynthesis, pimeloyl-ACP/CoA => biotin (M00123)

[Related pathways]
Fatty acid biosynthesis; Lysine degradation
